A KEGG organism pathway
Organism: Pseudarthrobacter oxydans (Prokaryotes > Bacteria > Actinomycetota > Pseudarthrobacter)
The steps and any description are KEGG's general ones. This genome's genes are matched to them by orthology.

[Genes]
- SMD14_19195: glycoside hydrolase family 2 TIM barrel-domain containing protein [K01190; EC 3.2.1.23]
- SMD14_04125: glycoside hydrolase family 38 C-terminal domain-containing protein [K01191; EC 3.2.1.24]

This pathway is Other glycan degradation - Pseudarthrobacter oxydans.
KEGG pathway pok00511
Class: Metabolism > Glycan biosynthesis and metabolism
